L-valine biosynthesis in Chryseobacterium hagamense

Class: Amino-acid biosynthesis. Proteins placed by automatic annotation (unreviewed entries).

Sub-pathway: L-valine from pyruvate
Step 1 of 4: acetolactate synthase (EC 2.2.1.6). Genes: ilvB (CHA01nite_11400, A0A511YJL4), ilvH (CHA01nite_11390, A0A511YJL5)
  2 pyruvate + H(+) = (2S)-2-acetolactate + CO2 [RHEA:25249]
Step 2 of 4: ketol-acid reductoisomerase (NADP(+)) (EC 1.1.1.86); ketol-acid reductoisomerase [NAD(P)(+)] (EC 1.1.1.383). Genes: ilvC (CHA01nite_11380, A0A511YJL7)
  (2R)-2,3-dihydroxy-3-methylbutanoate + NADP(+) = (2S)-2-acetolactate + NADPH + H(+) [RHEA:22068]
  (2R,3R)-2,3-dihydroxy-3-methylpentanoate + NADP(+) = (S)-2-ethyl-2-hydroxy-3-oxobutanoate + NADPH + H(+) [RHEA:13493]
Step 3 of 4: dihydroxy-acid dehydratase (EC 4.2.1.9). Genes: ilvD (CHA01nite_11410, A0A511YJM4)
  (2R,3R)-2,3-dihydroxy-3-methylpentanoate = (S)-3-methyl-2-oxopentanoate + H2O [RHEA:27694]
  (2R)-2,3-dihydroxy-3-methylbutanoate = 3-methyl-2-oxobutanoate + H2O [RHEA:24809]
Step 4 of 4: branched-chain-amino-acid transaminase (EC 2.6.1.42). Genes: ilvE (CHA01nite_11420, A0A511YJM6)
  L-isoleucine + 2-oxoglutarate = (S)-3-methyl-2-oxopentanoate + L-glutamate [RHEA:24801]
  L-leucine + 2-oxoglutarate = 4-methyl-2-oxopentanoate + L-glutamate [RHEA:18321]
  L-valine + 2-oxoglutarate = 3-methyl-2-oxobutanoate + L-glutamate [RHEA:24813]
Step 4 of 4: branched-chain-amino-acid transaminase (EC 2.6.1.42). Genes: CHA01nite_01200 (A0A511YGQ0)
  L-isoleucine + 2-oxoglutarate = (S)-3-methyl-2-oxopentanoate + L-glutamate [RHEA:24801]
  L-valine + 2-oxoglutarate = 3-methyl-2-oxobutanoate + L-glutamate [RHEA:24813]
  L-leucine + 2-oxoglutarate = 4-methyl-2-oxopentanoate + L-glutamate [RHEA:18321]
